Phospholipid metabolism in Mycoplasmopsis phocirhinis

Class: Lipid metabolism. Proteins placed by automatic annotation (unreviewed entries).

Member: acyl phosphate:glycerol-3-phosphate acyltransferase (EC 2.3.1.275). Genes: plsY (EG856_02435, A0A4P6MNX1)
  an acyl phosphate + sn-glycerol 3-phosphate = a 1-acyl-sn-glycero-3-phosphate + phosphate [RHEA:34075]
Member: phosphate acyltransferase (EC 2.3.1.274). Genes: plsX (EG856_03350, A0A4P6MQA4)
  a fatty acyl-[ACP] + phosphate = an acyl phosphate + holo-[ACP] [RHEA:42292]
